L-phenylalanine biosynthesis in Rhodocyclus tenuis

Class: Amino-acid biosynthesis. Proteins placed by automatic annotation (unreviewed entries).

Sub-pathway: phenylpyruvate from prephenate
Step 1 of 1: prephenate dehydratase (EC 4.2.1.51); chorismate mutase (EC 5.4.99.5). Genes: GGD90_003365 (A0A840G9F3)
  prephenate + H(+) = 3-phenylpyruvate + CO2 + H2O [RHEA:21648]
  chorismate = prephenate [RHEA:13897]
